Gut microbiome atlas model msp_0592: Inositol phosphate metabolism
Organism: unclassified Christensenellaceae-Catabacteriaceae (metagenomic species pangenome msp_0592)
3 reactions.
The model file names no subsystems; reactions are grouped by the subsystem or pathway that their identifiers have in BiGG, VMH, KEGG or MetaCyc, so a group may be only a fragment of its pathway.

reaction | equation | compartment | EC | gene rule | PMID
myo-Inositol 1-phosphate phosphahydrolase | H2O + Inositol 1-phosphate → Phosphate + H+ + L-Inositol | cytosol | 3.1.3.25 | - | -
myo-Inositol 4-phosphate phosphahydrolase | H2O + Inositol 4-phosphate → Phosphate + H+ + L-Inositol | cytosol | 3.1.3.25 | - | -
2,4,6/3,5-Pentahydroxycyclohexanone hydro-lyase | 2-Inosose → H2O + DKDI | cytosol | 4.2.1.44 | - | -